# Nucleotide excision repair - Kozakia baliensis
KEGG pathway kba03420
Organism: Kozakia baliensis (Prokaryotes > Bacteria > Alphaproteobacteria > Kozakia)
Projected from a reference pathway through KEGG orthologs, so not all of it need apply to this organism.
Only part of this genome's gene assignments is listed here.
Class: Genetic Information Processing > Replication and repair

## Genes
- A0U89_08320: DNA ligase (NAD(+)) LigA [K01972; EC 6.5.1.2]
- A0U89_09460: DNA polymerase I [K02335; EC 2.7.7.7]
- A0U89_07185: DNA helicase II [K03657; EC 5.6.2.4]
- A0U89_14810: DNA helicase II [K03657; EC 5.6.2.4]
- A0U89_15105: DNA helicase II [K03657; EC 5.6.2.4]
- A0U89_11940: ABC-ATPase UvrA [K03701]
- A0U89_12805: excinuclease ABC subunit A [K03701]
- A0U89_15340: excinuclease ABC subunit A [K03701]
- A0U89_03575: excinuclease ABC subunit B [K03702]
- A0U89_06570: excinuclease ABC subunit C [K03703]
- A0U89_07740: transcription-repair coupling factor [K03723; EC 5.6.2.4]
